Selenocompound metabolism - Acidiphilium multivorum
KEGG pathway amv00450
Organism: Acidiphilium multivorum (Prokaryotes > Bacteria > Alphaproteobacteria > Acidiphilium)
The steps and any description are KEGG's general ones. This genome's genes are matched to them by orthology.
Class: Metabolism > Metabolism of other amino acids

Reactions:
- L-Selenocysteine => L-Alanine + Hydrogen selenide. L-Selenocysteine + Reduced acceptor <=> Hydrogen selenide + L-Alanine + Acceptor (R03599, EC 4.4.1.16). Catalysed by cysteine desulfurase / selenocysteine lyase: sufS (ACMV_25230).
- Selenate => Adenylyl selenate. ATP + Selenate <=> Diphosphate + Adenylyl selenate (R04929, EC 2.7.7.4). Catalysed by bifunctional enzyme CysN/CysC: cysN_cysC (ACMV_13650); sulfate adenylyltransferase subunit 2: cysD (ACMV_13640).
- L-Selenocystathionine => Selenohomocysteine. L-Selenocystathionine + H2O <=> Selenohomocysteine + Ammonia + Pyruvate (R04941, EC 4.4.1.13). Catalysed by cysteine-S-conjugate beta-lyase: metC (ACMV_25180).
- Selenohomocysteine => L-Selenomethionine. Selenohomocysteine + 5-Methyltetrahydropteroyltri-L-glutamate <=> L-Selenomethionine + Tetrahydropteroyltri-L-glutamate (R09365, EC 2.1.1.13, 2.1.1.14). Catalysed by 5-methyltetrahydrofolate--homocysteine methyltransferase: metH (ACMV_17440); 5-methyltetrahydropteroyltriglutamate--homocysteine methyltransferase: metE (ACMV_24530).
- L-Selenomethionine => Methaneselenol. L-Selenomethionine + H2O <=> Methaneselenol + Ammonia + 2-Oxobutanoate (R04770, EC 4.4.1.11). Catalysed by methionine-gamma-lyase: ACMV_23140.
- L-Selenomethionine => Selenomethionyl-tRNA(Met). ATP + L-Selenomethionine + tRNA(Met) <=> AMP + Diphosphate + Selenomethionyl-tRNA(Met) (R04773, EC 6.1.1.10). Catalysed by methionyl-tRNA synthetase: metG (ACMV_09150).
- Selenite => Hydrogen selenide. Hydrogen selenide + 3 NADP+ + 3 H2O <=> Selenite + 3 NADPH + 5 H+ (R03596, EC 1.8.1.9). Catalysed by thioredoxin reductase (NADPH): ACMV_14980, trxB (ACMV_27590).
- Methylselenic acid => Methaneselenol. 2 NADPH + 2 H+ + Methylselenic acid <=> 2 NADP+ + 2 H2O + Methaneselenol (R09372, EC 1.8.1.9). Catalysed by thioredoxin reductase (NADPH): ACMV_14980, trxB.

Compounds on the reference map, across all species:
Protein; L-Alanine; Hydrogen selenide; Dimethyl selenide; Selenophosphoric acid; L-Selenomethionine; Selenomethionyl-tRNA(Met); Selenite; Adenylyl selenate; L-Selenocysteine; Se-Methyl-L-selenocysteine; Se-Methylselenomethionine; gamma-Glutamyl-Se-methylselenocysteine; Selenate; Selenohomocysteine; L-Selenocystathionine; Methaneselenol; L-Seryl-tRNA(Sec); L-Selenocysteinyl-tRNA(Sec); O-Phosphoseryl-tRNA(Sec); Selenodiglutathione; Glutathioselenol; Trimethylselenonium; 1-Methylseleno-N-acetyl-D-galactosamine; Methylselenic acid; Methylselenopyruvate; Methylselenocysteine Se-oxide
